A KEGG organism pathway
Organism: Candidatus Nitrososphaera evergladensis (Prokaryotes > Archaea > Nitrososphaerota > Nitrososphaera)
The steps and any description are KEGG's general ones. This genome's genes are matched to them by orthology.

Genes
* NTE_02168: 5-formyltetrahydrofolate cyclo-ligase [K01934; EC 6.3.3.2]
* NTE_03553: glycine/serine hydroxymethyltransferase [K00600; EC 2.1.2.1]
* NTE_02979: cobalamin-dependent methionine synthase I [K00548; EC 2.1.1.13]
* NTE_02986: methionine synthase (B12-dependent) [K00548; EC 2.1.1.13]

This pathway is Folate transport and metabolism - Candidatus Nitrososphaera evergladensis.
KEGG pathway nev04981
Class: Organismal Systems > Digestive system
